A KEGG organism pathway
Organism: Cyprinodon tularosa (White Sands pupfish) (Eukaryotes > Animals > Fishes > other Teleostei)
Genes are placed on KEGG's reference pathway by orthology. The organism may not use every step.

Genes:
  upf2 (119771290): regulator of nonsense transcripts 2 isoform X1 [K14327]
  nup107 (119771300): nuclear pore complex protein Nup107 [K14301]
  119771451: SUMO-conjugating enzyme UBC9-like [K10577]
  ncbp2 (119772508): nuclear cap-binding protein subunit 2 [K12883]
  xpo4 (119772899): exportin-4 [K25203]
  119772920: small ubiquitin-related modifier 2 [K12160]
  119773180: RNA-binding protein with serine-rich domain 1-like isoform X1 [K14325]
  acin1b (119773421): apoptotic chromatin condensation inducer 1b isoform X1 [K12875]
  119773832: elongation factor 1-alpha 1 [K03231]
  pym1 (119773988): partner of Y14 and mago [K14294]
  119774129: nucleoprotein TPR-like [K09291]
  srrm1 (119774184): serine/arginine repetitive matrix protein 1 isoform X1 [K13171]
  pnn (119774833): pinin [K13114]
  eef1a1a (119774849): elongation factor 1-alpha 1a [K03231]
  snupn (119775199): snurportin-1 isoform X1 [K13151]
  sumo3a (119775402): small ubiquitin-related modifier 3-like [K12160]
  senp2 (119775410): sentrin-specific protease 2 [K03345; EC 3.4.22.68]
  nup188 (119776535): nucleoporin NUP188 [K14311]
  nup54 (119776559): nucleoporin p54 isoform X1 [K14308]
  ranbp2 (119777489): E3 SUMO-protein ligase RanBP2 isoform X1 [K12172; EC 2.3.2.-]
  119777668: transportin-2-like [K18727]
  nup85 (119777686): nuclear pore complex protein Nup85 [K14304]
  sumo2a (119777688): small ubiquitin like modifier 2a [K12160]
  xpo7 (119778219): exportin-7 isoform X1 [K18460]
  nup43 (119778363): nucleoporin Nup43 [K14305]
  xpo1a (119778662): exportin-1 isoform X1 [K14290]
  nxt2 (119778748): NTF2-related export protein 2 [K14285]
  tnpo3 (119778954): transportin-3 [K15436]
  119779365: aly/REF export factor 2-like [K12881]
  nup42 (119779519): nucleoporin NUP42 [K14321]
  cse1l (119780069): exportin-2 [K18423]
  nup37 (119780995): nucleoporin Nup37 [K14302]
  nup98 (119781171): nuclear pore complex protein Nup98-Nup96 [K14297]
  nup210 (119781390): nuclear pore membrane glycoprotein 210 [K14314]
  nup155 (119781529): nuclear pore complex protein Nup155 [K14312]
  xpo6 (119781691): exportin-6 [K25204]
  alyref (119781740): THO complex subunit 4 isoform X1 [K12881]
  tprb (119781814): translocated promoter region b, nuclear basket protein isoform X1 [K09291]
  tnpo2b (119783292): transportin-2 isoform X1 [K18727]
  upf3a (119783341): regulator of nonsense transcripts 3A isoform X1 [K14328]
  sumo3b (119783893): small ubiquitin-related modifier 3 [K12160]
  thoc3 (119784476): THO complex subunit 3 [K12880]
  nxf1a (119784497): nuclear RNA export factor 1 isoform X1 [K14284]
  nup58 (119784611): nucleoporin p58/p45 isoform X1 [K14307]
  phax (119784925): phosphorylated adapter RNA export protein [K14291]
  eif4a3 (119785553): eukaryotic initiation factor 4A-III [K13025; EC 5.6.2.7]
  upf3b (119786305): regulator of nonsense transcripts 3B isoform X1 [K14328]
  nup88 (119786521): nucleoporin 88 [K14318]
  thoc5 (119786577): THO complex subunit 5 homolog [K13174]
  kpna6 (119786968): importin subunit alpha-7 [K15042]
  kpna7 (119787048): importin subunit alpha-8 [K15043]
  ipo5 (119787127): importin-5 [K20222]
  ndc1 (119787161): nucleoporin NDC1 [K14315]
  nup160 (119787233): nuclear pore complex protein Nup160 [K14303]
  ahctf1 (119787303): protein ELYS isoform X1 [K25129]
  magoh (119787623): protein mago nashi homolog [K12877]
  ipo8 (119788023): importin-8 isoform X1 [K18755]
  nup35 (119788252): nucleoporin NUP35 isoform X1 [K14313]
  ran (119788336): GTP-binding nuclear protein Ran [K07936]
  119788571: exportin-5 [K14289]
  kpna1 (119789006): importin subunit alpha-5 [K23940]
  nup93 (119789130): nuclear pore complex protein Nup93 isoform X1 [K14309]
  nup214 (119789822): nuclear pore complex protein Nup214 isoform X1 [K14317]
  119789916: importin-13 [K25202]
  rae1 (119789993): mRNA export factor isoform X1 [K14298]
  thoc7 (119790083): THO complex subunit 7 homolog [K13176]
  sap18 (119790377): histone deacetylase complex subunit SAP18 [K14324]
  119790496: elongation factor 1-alpha [K03231]
  119790497: elongation factor 1-alpha [K03231]
  xpot (119790566): exportin-T [K14288]
  thoc2 (119790859): THO complex subunit 2 isoform X1 [K12879]
  rangap1b (119791004): ran GTPase-activating protein 1b [K14319]
  ipo7 (119791563): importin-7 [K20223]
  eef1a1l3 (119791682): elongation factor 1-alpha [K03231]
  ddx19 (119791771): ATP-dependent RNA helicase DDX19B [K18655; EC 5.6.2.7]
  xpo1b (119792713): exportin-1 isoform X1 [K14290]
  acin1a (119793336): apoptotic chromatin condensation inducer in the nucleus [K12875]
  ube2ib (119793800): SUMO-conjugating enzyme UBC9-A [K10577]
  nup50 (119793866): nuclear pore complex protein Nup50 isoform X1 [K14295]
  ipo9 (119793883): importin-9 [K20224]
  nup62l (119793919): nucleoporin 62 like [K14306]
  thoc1 (119794168): THO complex subunit 1 [K12878]
  upf1 (119794399): regulator of nonsense transcripts 1 isoform X1 [K14326; EC 5.6.2.5, 5.6.2.3]
  sumo1 (119794657): small ubiquitin-related modifier 1 [K12160]
  kpna3 (119794724): importin subunit alpha-4 [K23583]
  nup153 (119795835): nuclear pore complex protein Nup153 [K14296]
  nup133 (119796353): nuclear pore complex protein Nup133 isoform X1 [K14300]
  tnpo1 (119796430): transportin-1 [K18752]
  rbm8a (119796674): RNA-binding protein 8A isoform X1 [K12876]
  thoc6 (119796859): THO complex subunit 6 homolog [K13175]
  kpnb1 (119796880): importin subunit beta-1 [K14293]
  casc3 (119796890): protein CASC3 [K14323]
  ipo4 (119796938): importin-4 [K20221]
  sec13 (119797221): protein SEC13 homolog [K14004]
  nup205 (119797242): nuclear pore complex protein Nup205 [K14310]
  seh1l (119797260): nucleoporin SEH1 [K14299]
  kpna2 (119797290): importin subunit alpha-1 [K15043]
  kpna4 (119797302): importin subunit alpha-3 [K23583]
  nmd3 (119797322): 60S ribosomal export protein NMD3 [K07562]
  gle1 (119797450): nucleoporin GLE1 [K18723]
  pom121 (119798131): nuclear envelope pore membrane protein POM 121 [K14316]
  tmem33 (119798513): transmembrane protein 33 [K20724]
  119798724: nuclear cap-binding protein subunit 1 [K12882]
  aaas (119799162): aladin [K14320]
  119799257: importin-13 [K25202]
  rangap1a (119799416): ran GTPase-activating protein 1a isoform X1 [K14319]
  zgc:193690 (119799478): ATP-dependent RNA helicase DDX19A [K18655; EC 5.6.2.7]

The pathway described above: Nucleocytoplasmic transport - Cyprinodon tularosa (White Sands pupfish)
KEGG pathway ctul03013
Class: Genetic Information Processing > Translation

The exchange of molecules between the nucleus and cytoplasm is mediated through nuclear pore complexes (NPCs) embedded in the nuclear envelope. The NPC is composed of highly conserved, distinct structural modules: the inner pore ring, the cytoplasmic and nuclear rings as well as the cytoplasmic filaments and the nuclear basket. Nuclear transport receptors (e.g. importins and exportins) mediate translocation of cargos through the NPC. Cargo proteins harbouring a nuclear export signal (NES) bind to exportins and Ran-GTP to form an export complex in the nucleoplasm. Nuclear export of bulk mRNA is provided by the non-karyopherin transport proteins TAP-p15 in a Ran-GTP-independent manner. Several EJC factors are known to function in mRNA export.

Related pathways:
  mRNA surveillance pathway
